Regulon: Kalax.0224s0026 targets (part 2 of 5)
Species: Kalanchoe marnieriana
Database: PlantRegMap
Method: promoter scan with the factor's binding motif, no further support

Genes with the motif in their promoter, continued:
Kalax.0050s0067, Kalax.0050s0072, Kalax.0050s0103, Kalax.0050s0106, Kalax.0050s0111, Kalax.0051s0002, Kalax.0051s0003, Kalax.0051s0011, Kalax.0051s0032, Kalax.0051s0041, Kalax.0051s0042, Kalax.0051s0051, Kalax.0051s0056, Kalax.0051s0065, Kalax.0051s0071, Kalax.0051s0089, Kalax.0051s0093, Kalax.0051s0105, Kalax.0051s0106, Kalax.0051s0118, Kalax.0052s0001, Kalax.0052s0003, Kalax.0052s0009, Kalax.0052s0017, Kalax.0052s0020,
Kalax.0052s0026, Kalax.0052s0027, Kalax.0052s0028, Kalax.0052s0034, Kalax.0052s0051, Kalax.0052s0052, Kalax.0052s0053, Kalax.0052s0066, Kalax.0052s0067, Kalax.0052s0078, Kalax.0052s0079, Kalax.0052s0089, Kalax.0052s0092, Kalax.0052s0097, Kalax.0052s0108, Kalax.0052s0118, Kalax.0052s0121, Kalax.0052s0125, Kalax.0052s0126, Kalax.0053s0008, Kalax.0053s0013, Kalax.0053s0024, Kalax.0053s0030, Kalax.0053s0052, Kalax.0053s0059,
Kalax.0053s0061, Kalax.0053s0063, Kalax.0053s0068, Kalax.0053s0069, Kalax.0053s0077, Kalax.0053s0083, Kalax.0053s0087, Kalax.0053s0089, Kalax.0053s0093, Kalax.0053s0094, Kalax.0053s0100, Kalax.0053s0101, Kalax.0053s0123, Kalax.0053s0127, Kalax.0053s0128, Kalax.0053s0130, Kalax.0053s0133, Kalax.0053s0136, Kalax.0053s0144, Kalax.0053s0148, Kalax.0054s0008, Kalax.0054s0019, Kalax.0054s0020, Kalax.0054s0023, Kalax.0054s0029,
Kalax.0054s0030, Kalax.0054s0041, Kalax.0054s0045, Kalax.0054s0046, Kalax.0054s0052, Kalax.0054s0054, Kalax.0054s0068, Kalax.0054s0070, Kalax.0054s0077, Kalax.0054s0078, Kalax.0054s0080, Kalax.0054s0085, Kalax.0054s0094, Kalax.0054s0118, Kalax.0054s0122, Kalax.0054s0128, Kalax.0054s0130, Kalax.0055s0014, Kalax.0055s0018, Kalax.0055s0019, Kalax.0055s0020, Kalax.0055s0021, Kalax.0055s0022, Kalax.0055s0028, Kalax.0055s0034,
Kalax.0055s0038, Kalax.0055s0043, Kalax.0055s0052, Kalax.0055s0053, Kalax.0055s0055, Kalax.0055s0058, Kalax.0055s0064, Kalax.0055s0074, Kalax.0055s0090, Kalax.0055s0104, Kalax.0055s0110, Kalax.0055s0138, Kalax.0055s0140, Kalax.0056s0001, Kalax.0056s0003, Kalax.0056s0010, Kalax.0056s0011, Kalax.0056s0012, Kalax.0056s0013, Kalax.0056s0024, Kalax.0056s0025, Kalax.0056s0028, Kalax.0056s0029, Kalax.0056s0044, Kalax.0056s0054,
Kalax.0056s0071, Kalax.0056s0075, Kalax.0056s0077, Kalax.0056s0080, Kalax.0056s0081, Kalax.0056s0098, Kalax.0056s0102, Kalax.0056s0103, Kalax.0056s0105, Kalax.0056s0109, Kalax.0056s0114, Kalax.0056s0131, Kalax.0056s0134, Kalax.0056s0135, Kalax.0056s0138, Kalax.0057s0008, Kalax.0057s0011, Kalax.0057s0026, Kalax.0057s0028, Kalax.0057s0031, Kalax.0057s0032, Kalax.0057s0036, Kalax.0057s0037, Kalax.0057s0045, Kalax.0057s0050,
Kalax.0057s0051, Kalax.0057s0052, Kalax.0057s0056, Kalax.0057s0067, Kalax.0057s0072, Kalax.0057s0074, Kalax.0057s0080, Kalax.0057s0087, Kalax.0057s0092, Kalax.0057s0095, Kalax.0057s0097, Kalax.0057s0104, Kalax.0057s0108, Kalax.0057s0112, Kalax.0057s0113, Kalax.0057s0120, Kalax.0057s0123, Kalax.0057s0130, Kalax.0057s0138, Kalax.0057s0139, Kalax.0057s0141, Kalax.0057s0152, Kalax.0057s0157, Kalax.0058s0023, Kalax.0058s0027,
Kalax.0058s0029, Kalax.0058s0031, Kalax.0058s0033, Kalax.0058s0055, Kalax.0058s0066, Kalax.0058s0075, Kalax.0058s0076, Kalax.0058s0081, Kalax.0058s0092, Kalax.0058s0093, Kalax.0058s0100, Kalax.0058s0106, Kalax.0058s0112, Kalax.0058s0114, Kalax.0058s0118, Kalax.0058s0121, Kalax.0059s0003, Kalax.0059s0010, Kalax.0059s0015, Kalax.0059s0016, Kalax.0059s0022, Kalax.0059s0044, Kalax.0059s0055, Kalax.0059s0065, Kalax.0059s0069,
Kalax.0059s0073, Kalax.0059s0075, Kalax.0059s0078, Kalax.0060s0001, Kalax.0060s0002, Kalax.0060s0004, Kalax.0060s0011, Kalax.0060s0022, Kalax.0060s0033, Kalax.0060s0037, Kalax.0060s0042, Kalax.0060s0057, Kalax.0060s0060, Kalax.0060s0071, Kalax.0060s0081, Kalax.0060s0094, Kalax.0060s0109, Kalax.0060s0115, Kalax.0060s0124, Kalax.0060s0125, Kalax.0060s0135, Kalax.0060s0141, Kalax.0060s0146, Kalax.0060s0149, Kalax.0061s0006,
Kalax.0061s0031, Kalax.0061s0048, Kalax.0061s0049, Kalax.0061s0051, Kalax.0061s0061, Kalax.0061s0067, Kalax.0061s0069, Kalax.0061s0070, Kalax.0061s0071, Kalax.0061s0072, Kalax.0061s0074, Kalax.0061s0076, Kalax.0061s0084, Kalax.0061s0096, Kalax.0061s0102, Kalax.0061s0127, Kalax.0061s0128, Kalax.0061s0129, Kalax.0061s0139, Kalax.0061s0144, Kalax.0061s0148, Kalax.0061s0153, Kalax.0062s0023, Kalax.0062s0025, Kalax.0062s0026,
Kalax.0062s0039, Kalax.0062s0043, Kalax.0062s0063, Kalax.0062s0074, Kalax.0062s0083, Kalax.0062s0103, Kalax.0062s0104, Kalax.0063s0001, Kalax.0063s0019, Kalax.0063s0023, Kalax.0063s0024, Kalax.0063s0026, Kalax.0063s0036, Kalax.0063s0037, Kalax.0063s0040, Kalax.0063s0046, Kalax.0063s0052, Kalax.0063s0061, Kalax.0063s0077, Kalax.0063s0081, Kalax.0063s0088, Kalax.0063s0091, Kalax.0063s0108, Kalax.0063s0109, Kalax.0063s0123,
Kalax.0063s0124, Kalax.0063s0125, Kalax.0063s0128, Kalax.0063s0130, Kalax.0063s0137, Kalax.0063s0139, Kalax.0063s0140, Kalax.0063s0141, Kalax.0063s0146, Kalax.0064s0002, Kalax.0064s0003, Kalax.0064s0020, Kalax.0064s0024, Kalax.0064s0031, Kalax.0064s0050, Kalax.0064s0054, Kalax.0064s0055, Kalax.0064s0057, Kalax.0064s0063, Kalax.0064s0071, Kalax.0064s0074, Kalax.0064s0083, Kalax.0064s0087, Kalax.0064s0088, Kalax.0064s0098,
Kalax.0064s0099, Kalax.0064s0120, Kalax.0065s0002, Kalax.0065s0010, Kalax.0065s0019, Kalax.0065s0022, Kalax.0065s0028, Kalax.0065s0029, Kalax.0065s0039, Kalax.0065s0045, Kalax.0065s0050, Kalax.0065s0053, Kalax.0065s0056, Kalax.0065s0059, Kalax.0065s0065, Kalax.0065s0078, Kalax.0065s0085, Kalax.0065s0087, Kalax.0065s0093, Kalax.0065s0107, Kalax.0065s0112, Kalax.0065s0116, Kalax.0066s0007, Kalax.0066s0031, Kalax.0066s0034,
Kalax.0066s0036, Kalax.0066s0037, Kalax.0066s0052, Kalax.0066s0061, Kalax.0066s0068, Kalax.0066s0072, Kalax.0066s0076, Kalax.0066s0079, Kalax.0066s0083, Kalax.0066s0088, Kalax.0066s0089, Kalax.0066s0090, Kalax.0066s0094, Kalax.0067s0007, Kalax.0067s0011, Kalax.0067s0020, Kalax.0067s0035, Kalax.0067s0038, Kalax.0067s0041, Kalax.0067s0044, Kalax.0067s0050, Kalax.0067s0052, Kalax.0067s0057, Kalax.0067s0062, Kalax.0067s0073,
Kalax.0067s0080, Kalax.0067s0083, Kalax.0067s0093, Kalax.0067s0098, Kalax.0067s0102, Kalax.0067s0105, Kalax.0067s0108, Kalax.0067s0109, Kalax.0067s0114, Kalax.0067s0115, Kalax.0067s0117, Kalax.0067s0120, Kalax.0067s0125, Kalax.0068s0005, Kalax.0068s0011, Kalax.0068s0013, Kalax.0068s0026, Kalax.0068s0027, Kalax.0068s0049, Kalax.0068s0050, Kalax.0068s0055, Kalax.0068s0056, Kalax.0068s0062, Kalax.0068s0071, Kalax.0068s0072,
Kalax.0068s0090, Kalax.0068s0106, Kalax.0068s0110, Kalax.0069s0001, Kalax.0069s0020, Kalax.0069s0025, Kalax.0069s0027, Kalax.0069s0028, Kalax.0069s0050, Kalax.0069s0058, Kalax.0069s0067, Kalax.0069s0087, Kalax.0069s0097, Kalax.0070s0007, Kalax.0070s0011, Kalax.0070s0022, Kalax.0070s0028, Kalax.0070s0032, Kalax.0070s0047, Kalax.0070s0055, Kalax.0070s0060, Kalax.0070s0066, Kalax.0070s0069, Kalax.0070s0070, Kalax.0070s0074,
Kalax.0070s0076, Kalax.0070s0077, Kalax.0070s0078, Kalax.0071s0021, Kalax.0071s0028, Kalax.0071s0051, Kalax.0071s0052, Kalax.0071s0057, Kalax.0071s0061, Kalax.0071s0069, Kalax.0071s0070, Kalax.0071s0077, Kalax.0071s0078, Kalax.0072s0016, Kalax.0072s0018, Kalax.0072s0034, Kalax.0072s0036, Kalax.0072s0052, Kalax.0072s0065, Kalax.0072s0068, Kalax.0072s0071, Kalax.0072s0073, Kalax.0072s0075, Kalax.0072s0077, Kalax.0072s0088,
Kalax.0072s0092, Kalax.0072s0094, Kalax.0072s0096, Kalax.0072s0098, Kalax.0072s0100, Kalax.0073s0001, Kalax.0073s0003, Kalax.0073s0006, Kalax.0073s0014, Kalax.0073s0016, Kalax.0073s0022, Kalax.0073s0024, Kalax.0073s0025, Kalax.0073s0026, Kalax.0073s0031, Kalax.0073s0043, Kalax.0073s0044, Kalax.0073s0045, Kalax.0073s0050, Kalax.0073s0055, Kalax.0073s0060, Kalax.0073s0061, Kalax.0073s0072, Kalax.0073s0074, Kalax.0073s0083,
Kalax.0073s0084, Kalax.0073s0085, Kalax.0073s0094, Kalax.0073s0095, Kalax.0073s0103, Kalax.0074s0004, Kalax.0074s0010, Kalax.0074s0042, Kalax.0074s0043, Kalax.0074s0053, Kalax.0075s0005, Kalax.0075s0006, Kalax.0075s0010, Kalax.0075s0055, Kalax.0075s0072, Kalax.0076s0011, Kalax.0076s0012, Kalax.0076s0019, Kalax.0076s0024, Kalax.0076s0030, Kalax.0076s0044, Kalax.0076s0047, Kalax.0076s0058, Kalax.0076s0062, Kalax.0076s0084,
Kalax.0077s0015, Kalax.0077s0019, Kalax.0077s0030, Kalax.0077s0032, Kalax.0077s0037, Kalax.0077s0044, Kalax.0077s0050, Kalax.0077s0054, Kalax.0077s0056, Kalax.0077s0057, Kalax.0077s0074, Kalax.0077s0084, Kalax.0077s0085, Kalax.0077s0089, Kalax.0078s0009, Kalax.0078s0013, Kalax.0078s0014, Kalax.0078s0015, Kalax.0078s0017, Kalax.0078s0030, Kalax.0078s0035, Kalax.0078s0042, Kalax.0078s0045, Kalax.0078s0058, Kalax.0078s0067,
Kalax.0078s0079, Kalax.0078s0085, Kalax.0078s0092, Kalax.0079s0003, Kalax.0079s0021, Kalax.0079s0027, Kalax.0079s0028, Kalax.0079s0065, Kalax.0079s0071, Kalax.0079s0073, Kalax.0079s0077, Kalax.0080s0006, Kalax.0080s0015, Kalax.0080s0016, Kalax.0080s0022, Kalax.0080s0032, Kalax.0080s0051, Kalax.0080s0059, Kalax.0081s0002, Kalax.0081s0003, Kalax.0081s0007, Kalax.0081s0011, Kalax.0081s0012, Kalax.0081s0027, Kalax.0081s0031,
Kalax.0081s0032, Kalax.0081s0034, Kalax.0081s0037, Kalax.0081s0068, Kalax.0081s0070, Kalax.0081s0081, Kalax.0081s0082, Kalax.0081s0083, Kalax.0081s0090, Kalax.0081s0091, Kalax.0081s0092, Kalax.0081s0093, Kalax.0081s0097, Kalax.0081s0107, Kalax.0081s0113, Kalax.0082s0011, Kalax.0082s0028, Kalax.0082s0033, Kalax.0082s0043, Kalax.0082s0048, Kalax.0082s0055, Kalax.0082s0064, Kalax.0082s0067, Kalax.0082s0070, Kalax.0082s0072,
Kalax.0082s0082, Kalax.0083s0014, Kalax.0083s0034, Kalax.0083s0049, Kalax.0083s0050, Kalax.0083s0053, Kalax.0084s0005, Kalax.0084s0009, Kalax.0084s0017, Kalax.0084s0022, Kalax.0084s0045, Kalax.0084s0049, Kalax.0084s0075, Kalax.0084s0087, Kalax.0084s0091, Kalax.0084s0097, Kalax.0084s0099, Kalax.0084s0103, Kalax.0085s0009, Kalax.0085s0010, Kalax.0085s0013, Kalax.0085s0024, Kalax.0085s0025, Kalax.0085s0026, Kalax.0085s0034,
Kalax.0085s0053, Kalax.0085s0061, Kalax.0085s0081, Kalax.0085s0098, Kalax.0085s0100, Kalax.0085s0101, Kalax.0085s0108, Kalax.0085s0117, Kalax.0086s0022, Kalax.0086s0031, Kalax.0086s0037, Kalax.0086s0038, Kalax.0086s0043, Kalax.0086s0047, Kalax.0086s0051, Kalax.0086s0055, Kalax.0086s0065, Kalax.0086s0067, Kalax.0086s0069, Kalax.0086s0078, Kalax.0086s0088, Kalax.0086s0090, Kalax.0086s0091, Kalax.0086s0095, Kalax.0086s0102,
Kalax.0086s0104, Kalax.0087s0005, Kalax.0087s0015, Kalax.0087s0016, Kalax.0087s0017, Kalax.0087s0018, Kalax.0087s0023, Kalax.0087s0026, Kalax.0087s0027, Kalax.0087s0041, Kalax.0087s0057, Kalax.0087s0065, Kalax.0087s0066, Kalax.0087s0068, Kalax.0087s0069, Kalax.0087s0072, Kalax.0087s0073, Kalax.0087s0083, Kalax.0088s0004, Kalax.0088s0011, Kalax.0088s0012, Kalax.0088s0013, Kalax.0088s0015, Kalax.0088s0017, Kalax.0088s0018,
Kalax.0088s0020, Kalax.0088s0027, Kalax.0088s0036, Kalax.0088s0057, Kalax.0088s0064, Kalax.0088s0073, Kalax.0088s0088, Kalax.0088s0095, Kalax.0088s0097, Kalax.0089s0004, Kalax.0089s0011, Kalax.0089s0021, Kalax.0089s0022, Kalax.0089s0023, Kalax.0089s0029, Kalax.0089s0031, Kalax.0089s0033, Kalax.0089s0035, Kalax.0089s0036, Kalax.0089s0038, Kalax.0089s0043, Kalax.0089s0049, Kalax.0089s0054, Kalax.0089s0057, Kalax.0089s0059,
Kalax.0089s0071, Kalax.0089s0074, Kalax.0089s0083, Kalax.0089s0086, Kalax.0090s0004, Kalax.0090s0005, Kalax.0090s0013, Kalax.0090s0021, Kalax.0090s0026, Kalax.0090s0028, Kalax.0090s0029, Kalax.0090s0030, Kalax.0090s0041, Kalax.0090s0044, Kalax.0090s0052, Kalax.0090s0053, Kalax.0090s0057, Kalax.0090s0074, Kalax.0091s0002, Kalax.0091s0003, Kalax.0091s0006, Kalax.0091s0011, Kalax.0091s0015, Kalax.0091s0022, Kalax.0091s0032,
Kalax.0091s0041, Kalax.0091s0047, Kalax.0091s0049, Kalax.0091s0050, Kalax.0091s0053, Kalax.0091s0057, Kalax.0091s0059, Kalax.0091s0061, Kalax.0091s0063, Kalax.0091s0064, Kalax.0091s0067, Kalax.0091s0074, Kalax.0091s0079, Kalax.0091s0083, Kalax.0091s0089, Kalax.0091s0090, Kalax.0091s0097, Kalax.0091s0108, Kalax.0091s0115, Kalax.0092s0002, Kalax.0092s0006, Kalax.0092s0026, Kalax.0092s0029, Kalax.0092s0030, Kalax.0092s0031,
Kalax.0092s0033, Kalax.0092s0034, Kalax.0092s0037, Kalax.0092s0038, Kalax.0092s0039, Kalax.0092s0044, Kalax.0092s0048, Kalax.0092s0049, Kalax.0092s0055, Kalax.0092s0056, Kalax.0092s0060, Kalax.0092s0082, Kalax.0092s0091, Kalax.0092s0097, Kalax.0092s0098, Kalax.0093s0004, Kalax.0093s0021, Kalax.0093s0022, Kalax.0093s0050, Kalax.0093s0058, Kalax.0093s0059, Kalax.0093s0061, Kalax.0093s0065, Kalax.0093s0066, Kalax.0093s0070,
Kalax.0093s0072, Kalax.0093s0073, Kalax.0093s0077, Kalax.0093s0081, Kalax.0093s0088, Kalax.0094s0020, Kalax.0094s0030, Kalax.0094s0031, Kalax.0094s0036, Kalax.0094s0065, Kalax.0094s0071, Kalax.0095s0013, Kalax.0095s0014, Kalax.0095s0020, Kalax.0095s0022, Kalax.0095s0023, Kalax.0095s0031, Kalax.0095s0032, Kalax.0095s0042, Kalax.0095s0043, Kalax.0095s0052, Kalax.0095s0063, Kalax.0095s0067, Kalax.0095s0069, Kalax.0095s0071,
Kalax.0095s0076, Kalax.0096s0006, Kalax.0096s0009, Kalax.0096s0018, Kalax.0096s0019, Kalax.0096s0029, Kalax.0096s0032, Kalax.0096s0042, Kalax.0096s0043, Kalax.0096s0045, Kalax.0096s0053, Kalax.0096s0063, Kalax.0096s0076, Kalax.0096s0085, Kalax.0096s0095, Kalax.0096s0098, Kalax.0097s0001, Kalax.0097s0003, Kalax.0097s0008, Kalax.0097s0009, Kalax.0097s0010, Kalax.0097s0011, Kalax.0097s0013, Kalax.0097s0025, Kalax.0097s0026,
Kalax.0097s0027, Kalax.0097s0033, Kalax.0097s0041, Kalax.0097s0042, Kalax.0097s0056, Kalax.0097s0066, Kalax.0097s0069, Kalax.0097s0076, Kalax.0097s0079, Kalax.0097s0081, Kalax.0097s0082, Kalax.0097s0083, Kalax.0097s0084, Kalax.0097s0088, Kalax.0097s0093, Kalax.0097s0097, Kalax.0097s0098, Kalax.0097s0104, Kalax.0098s0004, Kalax.0098s0011, Kalax.0098s0022, Kalax.0098s0029, Kalax.0098s0031, Kalax.0098s0053, Kalax.0098s0064,
Kalax.0099s0007, Kalax.0099s0008, Kalax.0099s0010, Kalax.0099s0032, Kalax.0099s0041, Kalax.0099s0043, Kalax.0099s0047, Kalax.0099s0048, Kalax.0099s0051, Kalax.0099s0053, Kalax.0099s0056, Kalax.0099s0065, Kalax.0099s0070, Kalax.0099s0075, Kalax.0099s0080, Kalax.0099s0082, Kalax.0100s0006, Kalax.0100s0010, Kalax.0100s0016, Kalax.0100s0027, Kalax.0100s0028, Kalax.0100s0033, Kalax.0100s0034, Kalax.0100s0036, Kalax.0100s0046,
Kalax.0100s0049, Kalax.0100s0066, Kalax.0100s0071, Kalax.0100s0072, Kalax.0100s0081, Kalax.0100s0092, Kalax.0100s0099, Kalax.0101s0004, Kalax.0101s0019, Kalax.0101s0020, Kalax.0101s0027, Kalax.0101s0034, Kalax.0101s0039, Kalax.0101s0045, Kalax.0101s0046, Kalax.0101s0048, Kalax.0101s0064, Kalax.0102s0002, Kalax.0102s0008, Kalax.0102s0021, Kalax.0102s0030, Kalax.0102s0036, Kalax.0102s0040, Kalax.0102s0042, Kalax.0102s0046,
Kalax.0102s0055, Kalax.0102s0063, Kalax.0102s0073, Kalax.0102s0075, Kalax.0102s0078, Kalax.0102s0080, Kalax.0102s0083, Kalax.0102s0094, Kalax.0103s0001, Kalax.0103s0006, Kalax.0103s0016, Kalax.0103s0019, Kalax.0103s0027, Kalax.0103s0038, Kalax.0103s0055, Kalax.0103s0058, Kalax.0103s0071, Kalax.0103s0072, Kalax.0103s0093, Kalax.0103s0100, Kalax.0104s0006, Kalax.0104s0008, Kalax.0104s0018, Kalax.0104s0034, Kalax.0104s0036,
Kalax.0104s0039, Kalax.0104s0042, Kalax.0104s0049, Kalax.0104s0050, Kalax.0104s0062, Kalax.0104s0063, Kalax.0104s0065, Kalax.0104s0088, Kalax.0104s0089, Kalax.0104s0090, Kalax.0104s0100, Kalax.0104s0103, Kalax.0104s0104, Kalax.0105s0001, Kalax.0105s0002, Kalax.0105s0003, Kalax.0105s0011, Kalax.0105s0013, Kalax.0105s0021, Kalax.0105s0026, Kalax.0105s0031, Kalax.0105s0032, Kalax.0105s0033, Kalax.0105s0039, Kalax.0105s0044,
Kalax.0105s0045, Kalax.0105s0050, Kalax.0105s0054, Kalax.0105s0055, Kalax.0105s0070, Kalax.0105s0079, Kalax.0105s0081, Kalax.0106s0007, Kalax.0106s0013, Kalax.0106s0019, Kalax.0106s0026, Kalax.0106s0029, Kalax.0106s0030, Kalax.0106s0038, Kalax.0106s0041, Kalax.0106s0042, Kalax.0106s0047, Kalax.0107s0007, Kalax.0107s0012, Kalax.0107s0015, Kalax.0107s0025, Kalax.0107s0034, Kalax.0107s0048, Kalax.0107s0049, Kalax.0107s0050,
Kalax.0107s0060, Kalax.0107s0092, Kalax.0108s0006, Kalax.0108s0024, Kalax.0108s0040, Kalax.0108s0053, Kalax.0109s0004, Kalax.0109s0005, Kalax.0109s0006, Kalax.0109s0009, Kalax.0109s0012, Kalax.0109s0013, Kalax.0109s0015, Kalax.0109s0018, Kalax.0109s0019, Kalax.0109s0023, Kalax.0109s0027, Kalax.0109s0028, Kalax.0109s0029, Kalax.0109s0030, Kalax.0109s0032, Kalax.0109s0037, Kalax.0109s0039, Kalax.0109s0055, Kalax.0109s0064,
Kalax.0109s0067, Kalax.0109s0069, Kalax.0109s0070, Kalax.0109s0081, Kalax.0109s0102, Kalax.0110s0023, Kalax.0110s0024, Kalax.0110s0033, Kalax.0110s0053, Kalax.0110s0057, Kalax.0110s0066, Kalax.0110s0073, Kalax.0110s0082, Kalax.0110s0088, Kalax.0110s0089, Kalax.0110s0091, Kalax.0110s0094, Kalax.0111s0020, Kalax.0111s0041, Kalax.0111s0043, Kalax.0111s0044, Kalax.0111s0045, Kalax.0111s0051, Kalax.0111s0058, Kalax.0111s0074,
Kalax.0111s0078, Kalax.0111s0079, Kalax.0111s0083, Kalax.0112s0013, Kalax.0112s0020, Kalax.0112s0021, Kalax.0112s0025, Kalax.0112s0029, Kalax.0112s0033, Kalax.0112s0036, Kalax.0112s0037, Kalax.0112s0054, Kalax.0112s0056, Kalax.0112s0066, Kalax.0112s0067, Kalax.0112s0081, Kalax.0112s0087, Kalax.0112s0093, Kalax.0112s0095, Kalax.0113s0002, Kalax.0113s0009, Kalax.0113s0011, Kalax.0113s0013, Kalax.0113s0046, Kalax.0113s0048,
Kalax.0114s0012, Kalax.0114s0015, Kalax.0114s0037, Kalax.0114s0039, Kalax.0114s0044, Kalax.0114s0050, Kalax.0114s0054, Kalax.0114s0062, Kalax.0114s0076, Kalax.0114s0088, Kalax.0114s0092, Kalax.0114s0100, Kalax.0114s0101, Kalax.0114s0102, Kalax.0114s0105, Kalax.0114s0106, Kalax.0114s0107, Kalax.0114s0110, Kalax.0114s0112, Kalax.0114s0113, Kalax.0114s0114, Kalax.0114s0116, Kalax.0114s0117, Kalax.0114s0118, Kalax.0114s0120,
Kalax.0114s0121, Kalax.0115s0002, Kalax.0115s0013, Kalax.0115s0015, Kalax.0115s0022, Kalax.0115s0023, Kalax.0115s0030, Kalax.0115s0032, Kalax.0115s0060, Kalax.0115s0061, Kalax.0115s0063, Kalax.0115s0066, Kalax.0115s0069, Kalax.0115s0075, Kalax.0115s0088, Kalax.0115s0089, Kalax.0115s0100, Kalax.0116s0002, Kalax.0116s0004, Kalax.0116s0009, Kalax.0116s0016, Kalax.0116s0017, Kalax.0116s0031, Kalax.0116s0034, Kalax.0116s0038,
Kalax.0116s0048, Kalax.0116s0055, Kalax.0116s0066, Kalax.0116s0067, Kalax.0116s0068, Kalax.0117s0008, Kalax.0117s0014, Kalax.0117s0035, Kalax.0117s0036, Kalax.0117s0044, Kalax.0117s0054, Kalax.0117s0067, Kalax.0117s0068, Kalax.0117s0071, Kalax.0117s0074, Kalax.0117s0079, Kalax.0117s0080, Kalax.0117s0083, Kalax.0117s0087, Kalax.0117s0089, Kalax.0117s0091, Kalax.0117s0092, Kalax.0117s0105, Kalax.0118s0001, Kalax.0118s0004,
Kalax.0118s0016, Kalax.0118s0019, Kalax.0118s0025, Kalax.0118s0027, Kalax.0118s0028, Kalax.0118s0035, Kalax.0118s0044, Kalax.0118s0046, Kalax.0118s0057, Kalax.0118s0063, Kalax.0118s0065, Kalax.0119s0001, Kalax.0119s0004, Kalax.0119s0008, Kalax.0119s0010, Kalax.0119s0011, Kalax.0119s0021, Kalax.0119s0023, Kalax.0119s0025, Kalax.0119s0032, Kalax.0119s0033, Kalax.0119s0037, Kalax.0119s0056, Kalax.0119s0062, Kalax.0119s0069,
Kalax.0120s0007, Kalax.0120s0020, Kalax.0120s0036, Kalax.0120s0039, Kalax.0120s0041, Kalax.0120s0045, Kalax.0120s0064, Kalax.0120s0067, Kalax.0121s0008, Kalax.0121s0015, Kalax.0121s0031, Kalax.0121s0042, Kalax.0121s0043, Kalax.0121s0044, Kalax.0121s0062, Kalax.0122s0007, Kalax.0122s0009, Kalax.0122s0019, Kalax.0122s0021, Kalax.0122s0025, Kalax.0122s0031, Kalax.0122s0042, Kalax.0122s0046, Kalax.0122s0059, Kalax.0122s0070,
Kalax.0122s0071, Kalax.0123s0010, Kalax.0123s0018, Kalax.0123s0021, Kalax.0123s0026, Kalax.0123s0043, Kalax.0123s0044, Kalax.0123s0048, Kalax.0124s0003, Kalax.0124s0009, Kalax.0124s0012, Kalax.0124s0026, Kalax.0124s0030, Kalax.0124s0040, Kalax.0124s0041, Kalax.0124s0042, Kalax.0124s0058, Kalax.0124s0059, Kalax.0124s0068, Kalax.0124s0069, Kalax.0124s0073, Kalax.0125s0006, Kalax.0125s0012, Kalax.0125s0019, Kalax.0125s0028,
Kalax.0125s0030, Kalax.0125s0031, Kalax.0125s0035, Kalax.0125s0038, Kalax.0125s0043, Kalax.0126s0007, Kalax.0126s0014, Kalax.0126s0019, Kalax.0126s0026, Kalax.0126s0032, Kalax.0126s0033, Kalax.0126s0034, Kalax.0126s0044, Kalax.0126s0054, Kalax.0126s0059, Kalax.0126s0071, Kalax.0126s0072, Kalax.0126s0074, Kalax.0127s0007, Kalax.0127s0009, Kalax.0127s0013, Kalax.0127s0029, Kalax.0127s0033, Kalax.0127s0042, Kalax.0127s0053,
Kalax.0127s0058, Kalax.0127s0059, Kalax.0127s0065, Kalax.0127s0074, Kalax.0128s0002, Kalax.0128s0011, Kalax.0128s0012, Kalax.0128s0018, Kalax.0128s0033, Kalax.0128s0052, Kalax.0128s0054, Kalax.0128s0061, Kalax.0128s0063, Kalax.0128s0064, Kalax.0129s0022, Kalax.0129s0029, Kalax.0129s0036, Kalax.0129s0044, Kalax.0129s0048, Kalax.0130s0002, Kalax.0130s0007, Kalax.0130s0015, Kalax.0130s0017, Kalax.0130s0019, Kalax.0130s0020,
Kalax.0130s0025, Kalax.0130s0026, Kalax.0130s0029, Kalax.0130s0032, Kalax.0130s0036, Kalax.0130s0057, Kalax.0130s0064, Kalax.0130s0071, Kalax.0130s0074, Kalax.0130s0077, Kalax.0130s0082, Kalax.0130s0088, Kalax.0130s0096, Kalax.0131s0006, Kalax.0131s0008, Kalax.0131s0012, Kalax.0131s0015, Kalax.0131s0016, Kalax.0131s0025, Kalax.0131s0039, Kalax.0131s0040, Kalax.0131s0041, Kalax.0131s0042, Kalax.0131s0052, Kalax.0131s0070,
Kalax.0131s0081, Kalax.0132s0001, Kalax.0132s0007, Kalax.0132s0008, Kalax.0132s0015, Kalax.0132s0020, Kalax.0132s0025, Kalax.0132s0027, Kalax.0132s0029, Kalax.0132s0030, Kalax.0132s0031, Kalax.0132s0035, Kalax.0132s0037, Kalax.0132s0039, Kalax.0132s0040, Kalax.0132s0041, Kalax.0132s0044, Kalax.0132s0049, Kalax.0132s0053, Kalax.0132s0061, Kalax.0132s0069, Kalax.0132s0072, Kalax.0132s0074, Kalax.0132s0075, Kalax.0132s0087,
Kalax.0132s0090, Kalax.0132s0091, Kalax.0132s0092, Kalax.0133s0002, Kalax.0133s0015, Kalax.0133s0017, Kalax.0133s0024, Kalax.0133s0025, Kalax.0133s0032, Kalax.0133s0045, Kalax.0133s0056, Kalax.0133s0059, Kalax.0133s0069, Kalax.0134s0001, Kalax.0134s0005, Kalax.0134s0026, Kalax.0134s0029, Kalax.0134s0043, Kalax.0134s0046, Kalax.0134s0055, Kalax.0134s0059, Kalax.0134s0061, Kalax.0135s0014, Kalax.0135s0015, Kalax.0135s0016,
Kalax.0135s0018, Kalax.0135s0033, Kalax.0135s0038, Kalax.0135s0039, Kalax.0135s0053, Kalax.0135s0054, Kalax.0135s0060, Kalax.0135s0068, Kalax.0135s0069, Kalax.0135s0075, Kalax.0135s0082, Kalax.0136s0004, Kalax.0136s0007, Kalax.0136s0010, Kalax.0136s0015, Kalax.0136s0017, Kalax.0136s0019, Kalax.0136s0020, Kalax.0136s0028, Kalax.0136s0033, Kalax.0136s0045, Kalax.0136s0047, Kalax.0136s0049, Kalax.0136s0057, Kalax.0136s0077,
Kalax.0136s0084, Kalax.0136s0085, Kalax.0136s0087, Kalax.0136s0089, Kalax.0136s0090, Kalax.0136s0096, Kalax.0136s0101, Kalax.0136s0103, Kalax.0136s0104, Kalax.0136s0111, Kalax.0136s0114, Kalax.0136s0125, Kalax.0137s0025, Kalax.0137s0035, Kalax.0137s0050, Kalax.0137s0067, Kalax.0137s0069, Kalax.0137s0072, Kalax.0137s0076, Kalax.0137s0078, Kalax.0137s0082, Kalax.0137s0083, Kalax.0137s0084, Kalax.0138s0017, Kalax.0138s0019,
Kalax.0138s0021, Kalax.0138s0030, Kalax.0138s0031, Kalax.0138s0042, Kalax.0139s0001, Kalax.0139s0017, Kalax.0139s0032, Kalax.0139s0054, Kalax.0139s0075, Kalax.0139s0079, Kalax.0139s0081, Kalax.0139s0083, Kalax.0140s0009, Kalax.0140s0014, Kalax.0140s0025, Kalax.0140s0026, Kalax.0140s0027, Kalax.0140s0029, Kalax.0140s0038, Kalax.0140s0049, Kalax.0140s0055, Kalax.0140s0056, Kalax.0140s0061, Kalax.0140s0063, Kalax.0140s0069,
Kalax.0140s0078, Kalax.0140s0088, Kalax.0140s0089, Kalax.0140s0092, Kalax.0140s0094, Kalax.0140s0097, Kalax.0141s0003, Kalax.0141s0007, Kalax.0141s0010, Kalax.0141s0012, Kalax.0141s0013, Kalax.0141s0015, Kalax.0141s0016, Kalax.0141s0030, Kalax.0141s0042, Kalax.0141s0043, Kalax.0141s0044, Kalax.0141s0048, Kalax.0141s0051, Kalax.0141s0071, Kalax.0141s0072, Kalax.0141s0076, Kalax.0142s0001, Kalax.0142s0002, Kalax.0142s0007,
Kalax.0142s0018, Kalax.0142s0019, Kalax.0142s0025, Kalax.0142s0027, Kalax.0142s0033, Kalax.0142s0035, Kalax.0142s0037, Kalax.0142s0048, Kalax.0142s0055, Kalax.0142s0059, Kalax.0142s0060, Kalax.0142s0073, Kalax.0142s0078, Kalax.0143s0005, Kalax.0143s0035, Kalax.0143s0043, Kalax.0143s0053, Kalax.0143s0057, Kalax.0144s0003, Kalax.0144s0012, Kalax.0144s0018, Kalax.0144s0025, Kalax.0144s0038, Kalax.0144s0051, Kalax.0144s0054,
Kalax.0144s0057, Kalax.0144s0067, Kalax.0144s0069, Kalax.0145s0007, Kalax.0145s0016, Kalax.0145s0026, Kalax.0145s0027, Kalax.0145s0043, Kalax.0145s0048, Kalax.0145s0054, Kalax.0145s0056, Kalax.0146s0003, Kalax.0146s0005, Kalax.0146s0015, Kalax.0146s0035, Kalax.0146s0037, Kalax.0146s0038, Kalax.0146s0054, Kalax.0146s0058, Kalax.0146s0059, Kalax.0146s0061, Kalax.0146s0064, Kalax.0146s0070, Kalax.0146s0073, Kalax.0146s0078,
Kalax.0146s0083, Kalax.0146s0088, Kalax.0147s0009, Kalax.0147s0013, Kalax.0147s0020, Kalax.0147s0035, Kalax.0147s0036, Kalax.0147s0039, Kalax.0147s0042, Kalax.0147s0052, Kalax.0147s0059, Kalax.0147s0060, Kalax.0147s0067, Kalax.0147s0069, Kalax.0148s0013, Kalax.0148s0015, Kalax.0148s0018, Kalax.0148s0025, Kalax.0148s0027, Kalax.0148s0036, Kalax.0148s0049, Kalax.0149s0028, Kalax.0149s0030, Kalax.0149s0031, Kalax.0149s0050,
Kalax.0149s0051, Kalax.0149s0057, Kalax.0149s0061, Kalax.0149s0063, Kalax.0149s0066, Kalax.0149s0069, Kalax.0149s0070, Kalax.0150s0004, Kalax.0150s0010, Kalax.0150s0014, Kalax.0150s0016, Kalax.0150s0036, Kalax.0150s0040, Kalax.0150s0044, Kalax.0150s0046, Kalax.0150s0053, Kalax.0150s0063, Kalax.0150s0064, Kalax.0150s0068, Kalax.0150s0074, Kalax.0150s0077, Kalax.0151s0012, Kalax.0151s0016, Kalax.0151s0033, Kalax.0151s0046,
Kalax.0151s0052, Kalax.0151s0055, Kalax.0151s0057, Kalax.0152s0001, Kalax.0152s0006, Kalax.0152s0011, Kalax.0152s0012, Kalax.0152s0015, Kalax.0152s0019, Kalax.0152s0021, Kalax.0152s0027, Kalax.0152s0028, Kalax.0152s0046, Kalax.0152s0051, Kalax.0152s0055, Kalax.0152s0070, Kalax.0152s0073, Kalax.0152s0081, Kalax.0152s0082, Kalax.0152s0090, Kalax.0152s0091, Kalax.0152s0093, Kalax.0152s0094, Kalax.0152s0095, Kalax.0152s0096,
Kalax.0153s0002, Kalax.0153s0003, Kalax.0153s0005, Kalax.0153s0011, Kalax.0153s0013, Kalax.0153s0014, Kalax.0153s0034, Kalax.0153s0051, Kalax.0153s0058, Kalax.0153s0059, Kalax.0154s0002, Kalax.0154s0003, Kalax.0154s0004, Kalax.0154s0008, Kalax.0154s0012, Kalax.0154s0015, Kalax.0154s0018, Kalax.0154s0035, Kalax.0154s0036, Kalax.0154s0042, Kalax.0154s0049, Kalax.0154s0061, Kalax.0155s0006, Kalax.0155s0010, Kalax.0155s0023,
Kalax.0155s0029, Kalax.0155s0039, Kalax.0155s0045, Kalax.0155s0057, Kalax.0155s0058, Kalax.0156s0013, Kalax.0156s0015, Kalax.0156s0016, Kalax.0156s0034, Kalax.0156s0037, Kalax.0156s0039, Kalax.0156s0055, Kalax.0156s0058, Kalax.0156s0059, Kalax.0156s0063, Kalax.0156s0078, Kalax.0157s0017, Kalax.0157s0044, Kalax.0157s0046, Kalax.0157s0056, Kalax.0157s0063, Kalax.0157s0066, Kalax.0158s0011, Kalax.0158s0022, Kalax.0158s0032,
Kalax.0158s0034, Kalax.0158s0036, Kalax.0158s0037, Kalax.0158s0039, Kalax.0158s0052, Kalax.0158s0054, Kalax.0158s0075, Kalax.0159s0008, Kalax.0159s0014, Kalax.0159s0015, Kalax.0159s0018, Kalax.0159s0021, Kalax.0159s0025, Kalax.0159s0026, Kalax.0159s0032, Kalax.0159s0034, Kalax.0159s0037, Kalax.0159s0041, Kalax.0159s0054, Kalax.0159s0055, Kalax.0159s0059, Kalax.0159s0062, Kalax.0159s0064, Kalax.0160s0018, Kalax.0160s0019
